Organism: Populus trichocarpa
Source: MapMan bin assignment (PLAZA 5.0)

Genes assigned to this bin (3):
- LOC7480437 (ubiquitin-NEDD8-like protein RUB1)
- LOC7468753 (ubiquitin-NEDD8-like protein RUB2)
- LOC7464783 (ubiquitin-NEDD8-like protein RUB2)

MapMan bin: Protein homeostasis > ubiquitin-proteasome system > ubiquitin-fold protein conjugation > RUB/NEDD8 conjugation (neddylation) > ubiquitin-fold protein (RUB)
Identifier: 19.2.2.3.1
Parent bin: Protein homeostasis > ubiquitin-proteasome system > ubiquitin-fold protein conjugation > RUB/NEDD8 conjugation (neddylation)
